A KEGG organism pathway
Organism: Alkalimarinus alittae (Prokaryotes > Bacteria > other Gammaproteobacteria > Alkalimarinus)
The steps and any description are KEGG's general ones. This genome's genes are matched to them by orthology.

Reaction sequence 1 (genes listed for only part of it):
1) Palmitoyl-CoA => trans-Hexadec-2-enoyl-CoA. Palmitoyl-CoA + FAD <=> trans-Hexadec-2-enoyl-CoA + FADH2 (R01279, EC 1.3.8.7, 1.3.8.8, 1.3.99.-). Catalysed by acyl-CoA dehydrogenase: NKI27_02985, NKI27_03015, NKI27_05255, NKI27_06560; long-chain-acyl-CoA dehydrogenase: NKI27_04660; acyl-CoA dehydrogenase: NKI27_00860.
2) trans-Hexadec-2-enoyl-CoA <=> (S)-3-Hydroxyhexadecanoyl-CoA. (S)-3-Hydroxyhexadecanoyl-CoA <=> trans-Hexadec-2-enoyl-CoA + H2O (R04738, EC 4.2.1.17). Catalysed by 3-hydroxyacyl-CoA dehydrogenase / enoyl-CoA hydratase / 3-hydroxybutyryl-CoA epimerase: NKI27_12605; 3-hydroxyacyl-CoA dehydrogenase / enoyl-CoA hydratase / 3-hydroxybutyryl-CoA epimerase / enoyl-CoA isomerase: fadB (NKI27_08370).
3) (S)-3-Hydroxyhexadecanoyl-CoA <=> 3-Oxopalmitoyl-CoA. (S)-3-Hydroxyhexadecanoyl-CoA + NAD+ <=> 3-Oxopalmitoyl-CoA + NADH + H+ (R04737, EC 1.1.1.35). Catalysed by 3-hydroxyacyl-CoA dehydrogenase / enoyl-CoA hydratase / 3-hydroxybutyryl-CoA epimerase: NKI27_12605; 3-hydroxyacyl-CoA dehydrogenase / enoyl-CoA hydratase / 3-hydroxybutyryl-CoA epimerase / enoyl-CoA isomerase: fadB.
4) 3-Oxopalmitoyl-CoA <=> Tetradecanoyl-CoA + Acetyl-CoA. Tetradecanoyl-CoA + Acetyl-CoA <=> CoA + 3-Oxopalmitoyl-CoA (R03991, EC 2.3.1.16). Catalysed by acetyl-CoA acyltransferase: fadA (NKI27_08375).
5) Tetradecanoyl-CoA => trans-Tetradec-2-enoyl-CoA. Tetradecanoyl-CoA + FAD <=> trans-Tetradec-2-enoyl-CoA + FADH2 (R03990, EC 1.3.8.7, 1.3.8.8, 1.3.99.-). Catalysed by acyl-CoA dehydrogenase: NKI27_02985, NKI27_03015, NKI27_05255, NKI27_06560; long-chain-acyl-CoA dehydrogenase: NKI27_04660; acyl-CoA dehydrogenase: NKI27_00860.
6) trans-Tetradec-2-enoyl-CoA <=> (S)-3-Hydroxytetradecanoyl-CoA. (S)-3-Hydroxytetradecanoyl-CoA <=> trans-Tetradec-2-enoyl-CoA + H2O (R04740, EC 4.2.1.17). Catalysed by 3-hydroxyacyl-CoA dehydrogenase / enoyl-CoA hydratase / 3-hydroxybutyryl-CoA epimerase: NKI27_12605; 3-hydroxyacyl-CoA dehydrogenase / enoyl-CoA hydratase / 3-hydroxybutyryl-CoA epimerase / enoyl-CoA isomerase: fadB.
7) (S)-3-Hydroxytetradecanoyl-CoA <=> 3-Oxotetradecanoyl-CoA. (S)-3-Hydroxytetradecanoyl-CoA + NAD+ <=> 3-Oxotetradecanoyl-CoA + NADH (R04739, EC 1.1.1.35). Catalysed by 3-hydroxyacyl-CoA dehydrogenase / enoyl-CoA hydratase / 3-hydroxybutyryl-CoA epimerase: NKI27_12605; 3-hydroxyacyl-CoA dehydrogenase / enoyl-CoA hydratase / 3-hydroxybutyryl-CoA epimerase / enoyl-CoA isomerase: fadB.
8) 3-Oxotetradecanoyl-CoA <=> Lauroyl-CoA + Acetyl-CoA. Lauroyl-CoA + Acetyl-CoA <=> CoA + 3-Oxotetradecanoyl-CoA (R03858, EC 2.3.1.16). Catalysed by acetyl-CoA acyltransferase: fadA.
9) Lauroyl-CoA => 2-trans-Dodecenoyl-CoA. Lauroyl-CoA + FAD <=> 2-trans-Dodecenoyl-CoA + FADH2 (R03857, EC 1.3.8.7, 1.3.8.8, 1.3.99.-). Catalysed by acyl-CoA dehydrogenase: NKI27_02985, NKI27_03015, NKI27_05255, NKI27_06560; long-chain-acyl-CoA dehydrogenase: NKI27_04660; acyl-CoA dehydrogenase: NKI27_00860.
10) 2-trans-Dodecenoyl-CoA <=> (S)-3-Hydroxydodecanoyl-CoA. (S)-3-Hydroxydodecanoyl-CoA <=> 2-trans-Dodecenoyl-CoA + H2O (R04170, EC 4.2.1.17). Catalysed by 3-hydroxyacyl-CoA dehydrogenase / enoyl-CoA hydratase / 3-hydroxybutyryl-CoA epimerase: NKI27_12605; 3-hydroxyacyl-CoA dehydrogenase / enoyl-CoA hydratase / 3-hydroxybutyryl-CoA epimerase / enoyl-CoA isomerase: fadB.
11) (S)-3-Hydroxydodecanoyl-CoA <=> 3-Oxododecanoyl-CoA. (S)-3-Hydroxydodecanoyl-CoA + NAD+ <=> 3-Oxododecanoyl-CoA + NADH + H+ (R04741, EC 1.1.1.35). Catalysed by 3-hydroxyacyl-CoA dehydrogenase / enoyl-CoA hydratase / 3-hydroxybutyryl-CoA epimerase: NKI27_12605; 3-hydroxyacyl-CoA dehydrogenase / enoyl-CoA hydratase / 3-hydroxybutyryl-CoA epimerase / enoyl-CoA isomerase: fadB.
12) 3-Oxododecanoyl-CoA <=> Decanoyl-CoA + Acetyl-CoA. Decanoyl-CoA + Acetyl-CoA <=> CoA + 3-Oxododecanoyl-CoA (R04742, EC 2.3.1.16). Catalysed by acetyl-CoA acyltransferase: fadA.
13) Decanoyl-CoA => trans-Dec-2-enoyl-CoA. Decanoyl-CoA + FAD <=> trans-Dec-2-enoyl-CoA + FADH2 (R04754, EC 1.3.8.7, 1.3.8.8, 1.3.99.-). Catalysed by acyl-CoA dehydrogenase: NKI27_02985, NKI27_03015, NKI27_05255, NKI27_06560; long-chain-acyl-CoA dehydrogenase: NKI27_04660; acyl-CoA dehydrogenase: NKI27_00860.
14) trans-Dec-2-enoyl-CoA <=> (S)-Hydroxydecanoyl-CoA. (S)-Hydroxydecanoyl-CoA <=> trans-Dec-2-enoyl-CoA + H2O (R04744, EC 4.2.1.17). Catalysed by 3-hydroxyacyl-CoA dehydrogenase / enoyl-CoA hydratase / 3-hydroxybutyryl-CoA epimerase: NKI27_12605; 3-hydroxyacyl-CoA dehydrogenase / enoyl-CoA hydratase / 3-hydroxybutyryl-CoA epimerase / enoyl-CoA isomerase: fadB.
15) (S)-Hydroxydecanoyl-CoA <=> 3-Oxodecanoyl-CoA. Reaction R04743. No gene is listed for this step.
16) 3-Oxodecanoyl-CoA <=> Octanoyl-CoA + Acetyl-CoA. Octanoyl-CoA + Acetyl-CoA <=> CoA + 3-Oxodecanoyl-CoA (R03778, EC 2.3.1.16). Catalysed by acetyl-CoA acyltransferase: fadA.
17) Octanoyl-CoA => trans-Oct-2-enoyl-CoA. Octanoyl-CoA + FAD <=> trans-Oct-2-enoyl-CoA + FADH2 (R03777, EC 1.3.8.7, 1.3.8.8, 1.3.99.-). Catalysed by acyl-CoA dehydrogenase: NKI27_02985, NKI27_03015, NKI27_05255, NKI27_06560; long-chain-acyl-CoA dehydrogenase: NKI27_04660; acyl-CoA dehydrogenase: NKI27_00860.
18) trans-Oct-2-enoyl-CoA <=> (S)-3-Hydroxyoctanoyl-CoA. (S)-3-Hydroxyoctanoyl-CoA <=> trans-Oct-2-enoyl-CoA + H2O (R04746, EC 4.2.1.17). Catalysed by 3-hydroxyacyl-CoA dehydrogenase / enoyl-CoA hydratase / 3-hydroxybutyryl-CoA epimerase: NKI27_12605; 3-hydroxyacyl-CoA dehydrogenase / enoyl-CoA hydratase / 3-hydroxybutyryl-CoA epimerase / enoyl-CoA isomerase: fadB.
19) (S)-3-Hydroxyoctanoyl-CoA <=> 3-Oxooctanoyl-CoA. (S)-3-Hydroxyoctanoyl-CoA + NAD+ <=> 3-Oxooctanoyl-CoA + NADH + H+ (R04745, EC 1.1.1.35). Catalysed by 3-hydroxyacyl-CoA dehydrogenase / enoyl-CoA hydratase / 3-hydroxybutyryl-CoA epimerase: NKI27_12605; 3-hydroxyacyl-CoA dehydrogenase / enoyl-CoA hydratase / 3-hydroxybutyryl-CoA epimerase / enoyl-CoA isomerase: fadB.
20) 3-Oxooctanoyl-CoA <=> Hexanoyl-CoA + Acetyl-CoA. Hexanoyl-CoA + Acetyl-CoA <=> CoA + 3-Oxooctanoyl-CoA (R04747, EC 2.3.1.16). Catalysed by acetyl-CoA acyltransferase: fadA.
21) Hexanoyl-CoA => trans-Hex-2-enoyl-CoA. Hexanoyl-CoA + FAD <=> trans-Hex-2-enoyl-CoA + FADH2 (R04751, EC 1.3.8.7, 1.3.8.8, 1.3.99.-). Catalysed by acyl-CoA dehydrogenase: NKI27_02985, NKI27_03015, NKI27_05255, NKI27_06560; long-chain-acyl-CoA dehydrogenase: NKI27_04660; acyl-CoA dehydrogenase: NKI27_00860.
22) trans-Hex-2-enoyl-CoA <=> (S)-Hydroxyhexanoyl-CoA. (S)-Hydroxyhexanoyl-CoA <=> trans-Hex-2-enoyl-CoA + H2O (R04749, EC 4.2.1.17). Catalysed by 3-hydroxyacyl-CoA dehydrogenase / enoyl-CoA hydratase / 3-hydroxybutyryl-CoA epimerase: NKI27_12605; 3-hydroxyacyl-CoA dehydrogenase / enoyl-CoA hydratase / 3-hydroxybutyryl-CoA epimerase / enoyl-CoA isomerase: fadB.
23) (S)-Hydroxyhexanoyl-CoA <=> 3-Oxohexanoyl-CoA. (S)-Hydroxyhexanoyl-CoA + NAD+ <=> 3-Oxohexanoyl-CoA + NADH + H+ (R04748, EC 1.1.1.35). Catalysed by 3-hydroxyacyl-CoA dehydrogenase / enoyl-CoA hydratase / 3-hydroxybutyryl-CoA epimerase: NKI27_12605; 3-hydroxyacyl-CoA dehydrogenase / enoyl-CoA hydratase / 3-hydroxybutyryl-CoA epimerase / enoyl-CoA isomerase: fadB.
24) 3-Oxohexanoyl-CoA <=> Butanoyl-CoA + Acetyl-CoA. Acetyl-CoA + Butanoyl-CoA <=> CoA + 3-Oxohexanoyl-CoA (R01177, EC 2.3.1.16, 2.3.1.9). Catalysed by acetyl-CoA C-acetyltransferase: NKI27_04625, NKI27_12600, NKI27_13290, NKI27_14100; acetyl-CoA acyltransferase: fadA.
25) Butanoyl-CoA => Crotonoyl-CoA. Butanoyl-CoA + FAD <=> FADH2 + Crotonoyl-CoA (R01175, EC 1.3.8.7, 1.3.99.-). Catalysed by acyl-CoA dehydrogenase: NKI27_02985, NKI27_03015, NKI27_05255, NKI27_06560; acyl-CoA dehydrogenase: NKI27_00860.
26) Crotonoyl-CoA <=> (S)-3-Hydroxybutanoyl-CoA. (S)-3-Hydroxybutanoyl-CoA <=> Crotonoyl-CoA + H2O (R03026, EC 4.2.1.17). Catalysed by 3-hydroxyacyl-CoA dehydrogenase / enoyl-CoA hydratase / 3-hydroxybutyryl-CoA epimerase: NKI27_12605; 3-hydroxyacyl-CoA dehydrogenase / enoyl-CoA hydratase / 3-hydroxybutyryl-CoA epimerase / enoyl-CoA isomerase: fadB.
27) (S)-3-Hydroxybutanoyl-CoA <=> Acetoacetyl-CoA. (S)-3-Hydroxybutanoyl-CoA + NAD+ <=> Acetoacetyl-CoA + NADH + H+ (R01975, EC 1.1.1.35). Catalysed by 3-hydroxyacyl-CoA dehydrogenase / enoyl-CoA hydratase / 3-hydroxybutyryl-CoA epimerase: NKI27_12605; 3-hydroxyacyl-CoA dehydrogenase / enoyl-CoA hydratase / 3-hydroxybutyryl-CoA epimerase / enoyl-CoA isomerase: fadB.
28) Acetoacetyl-CoA <=> Acetyl-CoA. 2 Acetyl-CoA <=> CoA + Acetoacetyl-CoA (R00238, EC 2.3.1.16, 2.3.1.9). Catalysed by acetyl-CoA C-acetyltransferase: NKI27_04625, NKI27_12600, NKI27_13290, NKI27_14100; acetyl-CoA acyltransferase: fadA.

Further reactions:
Hexadecanoic acid <=> Palmitoyl-CoA. ATP + Hexadecanoic acid + CoA <=> AMP + Palmitoyl-CoA + Diphosphate (R01280, EC 6.2.1.3). Catalysed by long-chain-fatty-acid---CoA ligase: NKI27_08800.
(S)-3-Hydroxybutanoyl-CoA <=> (R)-3-Hydroxybutanoyl-CoA (R03276, EC 5.1.2.3). Catalysed by 3-hydroxyacyl-CoA dehydrogenase / enoyl-CoA hydratase / 3-hydroxybutyryl-CoA epimerase: NKI27_12605; 3-hydroxyacyl-CoA dehydrogenase / enoyl-CoA hydratase / 3-hydroxybutyryl-CoA epimerase / enoyl-CoA isomerase: fadB.
Glutaryl-CoA => Crotonoyl-CoA. Glutaryl-CoA + FAD <=> FADH2 + Crotonoyl-CoA + CO2 (R02487, EC 1.3.8.6). Catalysed by glutaryl-CoA dehydrogenase: NKI27_10925.
cis,cis-3,6-Dodecadienoyl-CoA <=> trans,cis-Lauro-2,6-dienoyl-CoA (R04756, EC 5.3.3.8). Catalysed by 3-hydroxyacyl-CoA dehydrogenase / enoyl-CoA hydratase / 3-hydroxybutyryl-CoA epimerase / enoyl-CoA isomerase: fadB.
Primary alcohol <=> Aldehyde. Primary alcohol + NAD+ <=> Aldehyde + NADH + H+ (R00623, EC 1.1.1.1). Catalysed by S-(hydroxymethyl)glutathione dehydrogenase / alcohol dehydrogenase: NKI27_10660.
Fatty acid => omega-Hydroxy fatty acid. Fatty acid + Oxygen + 2 Reduced rubredoxin + 2 H+ <=> omega-Hydroxy fatty acid + 2 Oxidized rubredoxin + H2O (R01347, EC 1.14.15.3). Catalysed by alkane 1-monooxygenase: NKI27_00220.
Oxidized rubredoxin => Reduced rubredoxin. 2 Reduced rubredoxin + NAD+ + H+ <=> 2 Oxidized rubredoxin + NADH (R02000, EC 1.18.1.1). Catalysed by rubredoxin---NAD+ reductase: NKI27_00235, NKI27_16700.
Reduced rubredoxin + Alkane => Primary alcohol + Oxidized rubredoxin. Alkane + 2 Reduced rubredoxin + Oxygen + 2 H+ <=> 2 Oxidized rubredoxin + Primary alcohol + H2O (R02281, EC 1.14.15.3). Catalysed by alkane 1-monooxygenase: NKI27_00220.

Name of this pathway: Fatty acid degradation - Alkalimarinus alittae
KEGG pathway alkm00071
Class: Metabolism > Lipid metabolism

Modules complete in this genome:
beta-Oxidation, acyl-CoA synthesis (M00086)
beta-Oxidation (M00087)
